Energy Metabolism in Paraburkholderia kururiensis subsp thiooxydans NBRC 107107
Subsystem of EMBL GEMs Paraburkholderia kururiensis subsp thiooxydans NBRC 107107, a genome-scale metabolic model of Paraburkholderia kururiensis subsp thiooxydans NBRC 107107. It holds 4 reactions and 4 genes.
The model file names no subsystems; reactions are grouped by the subsystem or pathway that their identifiers have in BiGG, VMH, KEGG or MetaCyc, so a group may be only a fragment of its pathway.

1. Menaquinone:FAD oxidoreductase (FADMQOR)
   FADH2 + Menaquinone 8 -> FAD + Menaquinol 8  (cytosol)
   Genes: ACYQ4Q_RS31335 and WP_042302225.1 and WP_042302337.1

2. Quinon:iron(III) oxidoreductase (FERIRDe)
   2 Fe3+ [extracellular space] + Ubiquinol [cytosol] -> 2 Fe2+ [extracellular space] + 2 H+ [extracellular space] + Ubiquinone [cytosol]

3. NAD:FAD oxidoreductase (NADFADOR)
   FADH2 + 2 NAD+ + Ferredoxin (reduced form 4:2) <-> FAD + 2 NADH + Ferredoxin (oxidized form 4:2)  (cytosol)
   Genes: ACYQ4Q_RS31335 and WP_042302337.1

4. NADH dehydrogenase (NADHDH)
   3 H+ [cytosol] + NADH [cytosol] + Ubiquinone [cytosol] -> NAD+ [cytosol] + 2 H+ [extracellular space] + Ubiquinol [cytosol]
   Genes: WP_042301923.1